XMP biosynthesis via de novo pathway in Virgibacillus salinus

Class: Purine metabolism. Proteins placed by automatic annotation (unreviewed entries).

Sub-pathway: XMP from IMP
Step 1 of 1: IMP dehydrogenase (EC 1.1.1.205). Genes: guaB (SAMN05216231_0081, A0A1H0XP96)
  IMP + NAD(+) + H2O = XMP + NADH + H(+) [RHEA:11708]
